# Terfezia claveryi T7 v1.0 (Tercla1)

Carbohydrate-active enzymes of this genome, by CAZy family (JGI protein ids).
Taxonomy ID: 139407
Lineage: cellular organisms; Eukaryota; Opisthokonta; Fungi; Dikarya; Ascomycota; saccharomyceta; Pezizomycotina; Pezizomycetes; Pezizales; Pezizaceae; Terfezia
PMID: 33046698, 33118170
Glycoside Hydrolases (GH) in 100 proteins; GlycosylTransferases (GT) in 72 proteins; Polysaccharide Lyases (PL) in 1 proteins; Carbohydrate Esterases (CE) in 9 proteins; Auxiliary Activitys (AA) in 30 proteins; Carbohydrate-Binding Modules (CBM) in 16 proteins

GH1
  1143150
GH2
  1085637
  1264252
GH3
  1268948
  1264970
  1102649
  1155755
  1096067
  1265916
GH5
  1169170
  1268143
  1096129
  1095603
  1307643
  1200793
  1272014
  1128533
  1156628
  1125734
  1171076
  1142650
GH7+CBM1
  1274430
GH10
  1272503
GH12
  1093080
GH13
  1096738
GH13+GH133
  1091631
GH15
  1066102
  1101572
GH16
  1299781
  1103762
  1089490
  1271310
  1251267
  1249130
  1085493
GH17
  1165767
  1042145
  1145393
  1222216
  1281146
  1087550
  1250546
GH18
  1176845
  1258034
  1189779
  1104248
  1252055
  438539
GH20
  1088200
GH24
  61082
GH26
  724711
GH28
  511255
GH31
  900321
  1092571
  1275435
  1094024
  1101584
GH32
  1203591
GH35
  528799
  1272712
  1179026
GH36
  1147594
  428900
GH37
  1188479
GH38
  1189450
GH43
  1090210
GH47
  1096485
  1145242
  1254223
  1186660
  1228798
  1335067
GH55
  1145918
GH63
  1086452
GH65+CBMnc
  1099099
GH71
  437646
GH72
  1248084
  1255393
  1265733
GH72+CBM43
  1145397
GH74
  1234705
GH76
  1091190
  1105864
GH81
  1249812
  1147622
  1147328
  1143493
GH85
  1170208
GH93
  1251106
GH125
  1149511
GH128
  173510
GH132
  1158190
  1087131
GHnc
  1193646
  1089345
  1138421
GT1
  1161755
  1150380
  1252581
  1099306
  380842
GT2
  200268
  1098016
  1145856
  1279991
  1096512
  1248825
  1088344
  1267137
  1222188
GT3
  1093984
GT4
  1096338
  1195242
  1277458
  1295827
GT8
  1143517
  1264448
  1177325
  1101264
GT15
  1206153
  624582
  1251461
  1089602
  1270932
GT20
  1269941
  740576
  1206001
  1241770
  1198880
GT21
  1164562
GT22
  1162282
  1163369
  1253732
  1186444
GT24
  1100395
GT25
  461794
GT32
  633638
  1325594
  1257133
GT33
  1127261
GT34
  1091263
  1249379
  1328044
GT35
  1251175
GT39
  1088078
  1170033
  1099426
GT41
  1091116
GT48
  90572
GT50
  1165039
  1142782
GT57
  1092526
  1168558
GT58
  1086698
GT59
  400248
GT62
  1143927
  1250038
  1252061
  1252254
GT66
  1266954
GT76
  1067748
GTnc
  337972
  1240762
  875355
  1205412
  1044537
  1262265
  1273931
PL4
  1166357
CE4
  1209932
CE5
  1189870
  1183039
  1161464
CE8
  1088896
CE16
  1251603
  1262819
  1222860
AA1
  1142894
  1091758
  1096473
AA2
  1085063
  1229512
AA3
  1101868
  1276640
AA6
  1087367
AA7
  1279751
AA9
  1104922
  1140601
  1068084
  1124195
AA11
  1204963
  1218805
  1051747
  1089726
  1093005
  1051360
  1070065
  1247425
  1153007
AA12
  1094467
AA14
  1140474
  1267420
  1085839
  1110228
  1090004
AAnc
  1271416
CBM1
  1277285
CBM18+CBM18
  1095888
CBM18+CBM18+AA5
  1250971
CBM18+CBM18+CBM18
  1194959
CBM18+CBM18+CE4
  1199636
CBM18+GH16
  1164904
CBM21
  1249164
CBM21+GH13
  1092357
CBM48
  1154735
  1139206
CBM48+GH13
  1088969
CBM50
  1272560
CBM52+CBM52
  1266828